Organism: Triticum aestivum
Source: MapMan bin assignment (PLAZA 5.0)

Genes assigned to this bin (3):
- LOC123097367 (chromatin-remodeling ATPase INO80)
- LOC123086007 (chromatin-remodeling ATPase INO80)
- LOC123092095 (chromatin-remodeling ATPase INO80)

MapMan bin: Chromatin organisation > nucleosome remodeling > INO80 chromatin remodeling complex > ATPase component Ino80
Identifier: 12.4.3.1
Parent bin: Chromatin organisation > nucleosome remodeling > INO80 chromatin remodeling complex
